Peptidoglycan biosynthesis in Photobacterium aphoticum

Class: Cell wall biogenesis. Proteins placed by automatic annotation (unreviewed entries).

Member: D-alanine--D-alanine ligase (EC 6.3.2.4). Genes: ddl (ABT58_06395, A0A0J1GQG0)
  2 D-alanine + ATP = D-alanyl-D-alanine + ADP + phosphate + H(+) [RHEA:11224]
Member: UDP-N-acetylmuramate dehydrogenase (EC 1.3.1.98). Genes: murB (ABT58_22970, A0A0J1GFV4)
  UDP-N-acetyl-alpha-D-muramate + NADP(+) = UDP-N-acetyl-3-O-(1-carboxyvinyl)-alpha-D-glucosamine + NADPH + H(+) [RHEA:12248]
Member: glutamate racemase (EC 5.1.1.3). Genes: murI (ABT58_07855, A0A0J1JH91)
  L-glutamate = D-glutamate [RHEA:12813]
Member: UDP-N-acetylmuramoyl-L-alanine--D-glutamate ligase (EC 6.3.2.9). Genes: murD (ABT58_02070, A0A0J1GT93)
  UDP-N-acetyl-alpha-D-muramoyl-L-alanine + D-glutamate + ATP = UDP-N-acetyl-alpha-D-muramoyl-L-alanyl-D-glutamate + ADP + phosphate + H(+) [RHEA:16429]
Member: UDP-N-acetylglucosamine 1-carboxyvinyltransferase (EC 2.5.1.7). Genes: murA (ABT58_02185, A0A090QX46)
  phosphoenolpyruvate + UDP-N-acetyl-alpha-D-glucosamine = UDP-N-acetyl-3-O-(1-carboxyvinyl)-alpha-D-glucosamine + phosphate [RHEA:18681]
Member: UDP-N-acetylmuramate--L-alanine ligase (EC 6.3.2.8). Genes: murC (ABT58_02055, A0A0J1GSM3)
  UDP-N-acetyl-alpha-D-muramate + L-alanine + ATP = UDP-N-acetyl-alpha-D-muramoyl-L-alanine + ADP + phosphate + H(+) [RHEA:23372]
Member: UDP-N-acetylmuramoyl-L-alanyl-D-glutamate--2,6-diaminopimelate ligase (EC 6.3.2.13). Genes: murE (ABT58_02085, A0A0J1JKS5)
  UDP-N-acetyl-alpha-D-muramoyl-L-alanyl-D-glutamate + meso-2,6-diaminopimelate + ATP = UDP-N-acetyl-alpha-D-muramoyl-L-alanyl-gamma-D-glutamyl-meso-2,6-diaminopimelate + ADP + phosphate + H(+) [RHEA:23676]
Member: peptidoglycan glycosyltransferase (EC 2.4.99.28). Genes: ABT58_04880 (A0A090QI39), ABT58_21405 (A0A0J1GG92), ABT58_19450 (A0A0J1GHL1), mrdB (ABT58_18535, A0A0J1GHR4), mtgA (ABT58_18605, A0A0J1GI62), ABT58_16190 (A0A0J1GIV8), mrdB (ABT58_06710, A0A0J1GQK7), ftsW (ABT58_02065, A0A0J1GSE3)
  [GlcNAc-(1->4)-Mur2Ac(oyl-L-Ala-gamma-D-Glu-L-Lys-D-Ala-D-Ala)](n)-di-trans,octa-cis-undecaprenyl diphosphate + beta-D-GlcNAc-(1->4)-Mur2Ac(oyl-L-Ala-gamma-D-Glu-L-Lys-D-Ala-D-Ala)-di-trans,octa-cis-undecaprenyl diphosphate = [GlcNAc-(1->4)-Mur2Ac(oyl-L-Ala-gamma-D-Glu-L-Lys-D-Ala-D-Ala)](n+1)-di-trans,octa-cis-undecaprenyl diphosphate + di-trans,octa-cis-undecaprenyl diphosphate + H(+) [RHEA:23708]
Member: UDP-N-acetylmuramoyl-tripeptide--D-alanyl-D-alanine ligase (EC 6.3.2.10). Genes: murF (ABT58_02080, A0A0J1GSM7)
  D-alanyl-D-alanine + UDP-N-acetyl-alpha-D-muramoyl-L-alanyl-gamma-D-glutamyl-meso-2,6-diaminopimelate + ATP = UDP-N-acetyl-alpha-D-muramoyl-L-alanyl-gamma-D-glutamyl-meso-2,6-diaminopimeloyl-D-alanyl-D-alanine + ADP + phosphate + H(+) [RHEA:28374]
Member: phospho-N-acetylmuramoyl-pentapeptide-transferase (EC 2.7.8.13). Genes: mraY (ABT58_02075, A0A090QTI6)
  UDP-N-acetyl-alpha-D-muramoyl-L-alanyl-gamma-D-glutamyl-meso-2,6-diaminopimeloyl-D-alanyl-D-alanine + di-trans,octa-cis-undecaprenyl phosphate = di-trans,octa-cis-undecaprenyl diphospho-N-acetyl-alpha-D-muramoyl-L-alanyl-D-glutamyl-meso-2,6-diaminopimeloyl-D-alanyl-D-alanine + UMP [RHEA:28386]
Member: undecaprenyldiphospho-muramoylpentapeptide beta-N-acetylglucosaminyltransferase (EC 2.4.1.227). Genes: murG (ABT58_02060, A0A0J1JKR9)
  di-trans,octa-cis-undecaprenyl diphospho-N-acetyl-alpha-D-muramoyl-L-alanyl-D-glutamyl-meso-2,6-diaminopimeloyl-D-alanyl-D-alanine + UDP-N-acetyl-alpha-D-glucosamine = di-trans,octa-cis-undecaprenyl diphospho-[N-acetyl-alpha-D-glucosaminyl-(1->4)]-N-acetyl-alpha-D-muramoyl-L-alanyl-D-glutamyl-meso-2,6-diaminopimeloyl-D-alanyl-D-alanine + UDP + H(+) [RHEA:31227]
Other members. Genes: ABT58_18525 (A0A0J1GI47), mrdA (ABT58_18540, A0A0J1GIC6), ABT58_12390 (A0A0J1GLW4), ABT58_12755 (A0A0J1GM29), ABT58_10135 (A0A0J1GMC8), murJ (ABT58_11055, A0A0J1GMD0), ABT58_09495 (A0A0J1GMP9), ABT58_06965 (A0A0J1GQP7), ftsI (ABT58_02090, A0A0J1GSE8), ABT58_15505 (A0A0J1JE10)
